MapMan bin: Phytohormone action > signalling peptides > NCRP (non-cysteine-rich-peptide) category > PIP/PIPL-peptide activity > PIP/PIPL-precursor polypeptide
Species: Solanum tuberosum
Database: MapMan bin assignment (Mercator4 v7, UniTato)
Identifier: 10.11.1.1.1
Parent bin: Phytohormone action > signalling peptides > NCRP (non-cysteine-rich-peptide) category > PIP/PIPL-peptide activity

Genes assigned to this bin (12):
PGSC0003DMG400003311 PGSC0003DMG400006400 PGSC0003DMG400014649 PGSC0003DMG400014879 PGSC0003DMG400014880 PGSC0003DMG400023269 Soltu.DM.02G028150 Soltu.DM.03G005620 Soltu.DM.07G023500 Soltu.DM.08G014640 Sotub03g010320 Sotub04g028880
